# Protein homeostasis > protein quality control > smallHsp holdase chaperone activities > class-M-I protein

Organism: Carpinus fangiana
Source: MapMan bin assignment (PLAZA 5.0)

Genes assigned to this bin (1):
- Cfa012707

Identifier: 19.1.8.8
Parent bin: Protein homeostasis > protein quality control > smallHsp holdase chaperone activities
